Organism: Eragrostis curvula
Source: MapMan bin assignment (PLAZA 5.0)

Phospholipid transverse translocation (23):
EJB05_17544, EJB05_40776, EJB05_22684, EJB05_37233, EJB05_50251, EJB05_49587, EJB05_17565, EJB05_22691, EJB05_08231, EJB05_41861, EJB05_32392, EJB05_24545, EJB05_41299, EJB05_04160, EJB05_44862, EJB05_39439, EJB05_34561, EJB05_06809, EJB05_04175, EJB05_06812, EJB05_44868, EJB05_51283, EJB05_36688

TGD importer complex (4):
EJB05_43988, EJB05_44060, EJB05_54097, EJB05_54605

Cofactor (1):
EJB05_32083

Cofactor (1):
EJB05_01429

Long-chain acyl-CoA synthetase (3):
EJB05_29210, EJB05_02436, EJB05_02484

MapMan bin: Lipid metabolism > lipid trafficking > endoplasmic reticulum-plastid lipid transfer
Identifier: 5.8.2
Parent bin: Lipid metabolism > lipid trafficking
Child terms with annotated genes: Lipid metabolism > lipid trafficking > endoplasmic reticulum-plastid lipid transfer > phospholipid transverse translocation (23); Lipid metabolism > lipid trafficking > endoplasmic reticulum-plastid lipid transfer > TGD lipid importer complex (4); Lipid metabolism > lipid trafficking > endoplasmic reticulum-plastid lipid transfer > lipid trafficking cofactor (TGD4) (1); Lipid metabolism > lipid trafficking > endoplasmic reticulum-plastid lipid transfer > lipid trafficking cofactor (TGD5) (1); Lipid metabolism > lipid trafficking > endoplasmic reticulum-plastid lipid transfer > long-chain acyl-CoA synthetase (LACS9) (3)
